# Carbon fixation pathways in prokaryotes - Thermophilibacter immobilis
KEGG pathway tio00720
Organism: Thermophilibacter immobilis (Prokaryotes > Bacteria > Actinomycetota > Thermophilibacter)
Derived from the reference map by orthology, which does not show that the pathway is active here.
Only part of this genome's gene assignments is listed here.
Class: Metabolism > Energy metabolism

Carbon fixation is an important pathway for autotrophs living in various environments. Plants and cyanobacteria fix CO2 as organic compounds using solar energy mainly by the reductive pentose phosphate cycle (also called Calvin cycle, Calvin-Benson cycle, or Calvin-Benson-Bassham cycle). There are, at least, five additional carbon fixation pathways known to exist in autotrophic bacteria and archaea, which differ in reducing compounds, energy source, and oxygen sensitivity of enzymes. (i) The reductive citric acid cycle (Arnon-Buchanan cycle) is found in microaerophiles and anaerobes, such as green sulfur bacteria. In one complete turn of this cycle, four molecules of CO2 are fixed by the enzymes that are sensitive to oxygen, resulting in the production of one molecule of oxaloacetate, which is itself an intermediate of the cycle. (ii) The reductive acetyl-CoA pathway (Wood-Ljungdahl pathway) is found in strictly anaerobic bacteria and archaea (Proteobacteria, Planctomycetes, Spirochaetes, and Euryarchaeota), some of which are methane-forming. A bifunctional enzyme, carbon monoxide dehydrogenase/acetyl-CoA synthase, catalyzes the reactions from CO2 to CO and from CO2 to a methyl group, and then to generate acetyl-CoA. (iii) The 3-hydroxypropionate bicycle is found in some green non-sulphur bacteria of the family Chloroflexaceae. In one complete turn of this bicycle, three molecules of bicarbonate are converted into one molecule of pyruvate. In addition, this bicycle provides the secondary benefit of useful intermediates for biosynthesis: acetyl-CoA, glyoxylate, and succinyl-CoA. (iv) The hydroxypropionate-hydroxybutyrate cycle is found in aerobic Crenarchaeota, Acidianus, Metallosphaera, and Sulfolobales. Some of the intermediates and the carboxylation reactions are the same as in the 3-hydroxypropionate bicycle. One complete turn of this cycle generates two molecules of acetyl-CoA, one of which is reutilized in the the cycle and the other is removed for cell material biosynthesis. (v) The dicarboxylate-hydroxybutyrate cycle was named after its intermediates: succinate (a kind of dicarboxylate) and hydroxybutyrate. This cycle has been found only in Ignicoccus hospitals, a strictly anaerobic hyperthermophilic archaea. Recent genome study suggests that this cycle may exist in Desulfurococcales (to which Ignicoccus belongs) and Thermoproteales (a taxon close to the origin of archaea). The first half of the cycle, from acetyl-CoA to succinate-CoA, corresponds to the reductive citric acid cycle and the latter half of the cycle, from succinate-CoA to two molecules of acetyl-CoA, corresponds to the hydroxypropionate-hydroxybutyrate cycle.

## Phosphate acetyltransferase-acetate kinase pathway, acetyl-CoA => acetate (module M00579, complete in this genome)
Step 1: Acetyl-CoA <=> Acetyl phosphate. Acetyl-CoA + Orthophosphate <=> CoA + Acetyl phosphate (R00230, EC 2.3.1.8). Catalysed by phosphate acetyltransferase: pta (INP52_05625), INP52_07015.
Step 2: Acetyl phosphate <=> Acetate. ATP + Acetate <=> ADP + Acetyl phosphate (R00315, EC 2.7.2.1). Catalysed by acetate kinase: INP52_05695.

## Reductive citrate cycle (Arnon-Buchanan cycle) (module M00173, partly present)
Step 1: Acetyl-CoA => Pyruvate. 2 Reduced ferredoxin + Acetyl-CoA + CO2 + 2 H+ <=> 2 Oxidized ferredoxin + Pyruvate + CoA (R01196, EC 1.2.7.1). Catalysed by pyruvate-ferredoxin/flavodoxin oxidoreductase: nifJ (INP52_09470). Alternatively: Pyruvate + CoA + Oxidized flavodoxin <=> Acetyl-CoA + CO2 + Reduced flavodoxin (R10866, EC 1.2.8.1). Catalysed by pyruvate-ferredoxin/flavodoxin oxidoreductase: nifJ.
Step 2: Pyruvate => Phosphoenolpyruvate. ATP + Pyruvate + Orthophosphate <=> AMP + Phosphoenolpyruvate + Diphosphate (R00206, EC 2.7.9.1). Catalysed by pyruvate, orthophosphate dikinase: INP52_05330.
Step 3: Phosphoenolpyruvate => Oxaloacetate. Orthophosphate + Oxaloacetate <=> H2O + Phosphoenolpyruvate + CO2 (R00345, EC 4.1.1.31). Catalysed by phosphoenolpyruvate carboxylase: INP52_07095.
Step 4: Oxaloacetate => (S)-Malate. Reaction R00342.
Step 5: (S)-Malate <=> Fumarate. (S)-Malate <=> Fumarate + H2O (R01082, EC 4.2.1.2). Catalysed by fumarate hydratase, class II: INP52_02675.
Step 6: Fumarate <=> Succinate. Reaction R02164 or R00402.
Step 7: Succinate => Succinyl-CoA. Reaction R00405.
Step 8: Succinyl-CoA => 2-Oxoglutarate. Reaction R01197.
Step 9: 2-Oxoglutarate => Isocitrate. Isocitrate + NADP+ <=> 2-Oxoglutarate + CO2 + NADPH + H+ (R00267, EC 1.1.1.42). Catalysed by isocitrate dehydrogenase: INP52_08255.
Step 10: Isocitrate => cis-Aconitate. Isocitrate <=> cis-Aconitate + H2O (R01900, EC 4.2.1.3). Catalysed by aconitate hydratase: acnA (INP52_05475).
Step 11: cis-Aconitate => Citrate. Citrate <=> cis-Aconitate + H2O (R01325, EC 4.2.1.3). Catalysed by aconitate hydratase: acnA.
Step 12: Citrate => (3S)-Citryl-CoA. Reaction R01322.
Step 13: (3S)-Citryl-CoA => Oxaloacetate + Acetyl-CoA. Reaction R00354.

## Further reactions
* Acetyl-CoA => Malonyl-CoA. ATP + Acetyl-CoA + HCO3- <=> ADP + Orthophosphate + Malonyl-CoA (R00742, EC 6.4.1.2). Catalysed by acetyl-CoA carboxylase, biotin carboxylase subunit: INP52_08790; acetyl-CoA carboxylase biotin carboxyl carrier protein: accB (INP52_08800).
* Acetoacetyl-CoA => Acetyl-CoA. 2 Acetyl-CoA <=> CoA + Acetoacetyl-CoA (R00238, EC 2.3.1.9). Catalysed by acetyl-CoA C-acetyltransferase: INP52_06775, INP52_07030.
* Formate + Tetrahydrofolate => 10-Formyltetrahydrofolate. Tetrahydrofolate + Formate + ATP <=> ADP + Orthophosphate + 10-Formyltetrahydrofolate (R00943, EC 6.3.4.3). Catalysed by formate--tetrahydrofolate ligase: INP52_05805.
* 10-Formyltetrahydrofolate => 5,10-Methenyltetrahydrofolate. 5,10-Methenyltetrahydrofolate + H2O <=> 10-Formyltetrahydrofolate + H+ (R01655, EC 3.5.4.9). Catalysed by methenyltetrahydrofolate cyclohydrolase: INP52_05800.

## Modules complete in this genome
* Phosphate acetyltransferase-acetate kinase pathway, acetyl-CoA => acetate (M00579)
